Hydrogen sulfide biosynthesis in Hydrogenispora ethanolica

Class: Sulfur metabolism. Proteins placed by automatic annotation (unreviewed entries).

Sub-pathway: sulfite from sulfate
Step 1 of 3: sulfate adenylyltransferase (EC 2.7.7.4). Genes: sat (EDC14_100997, A0A4R1RWC8)
  sulfate + ATP + H(+) = adenosine 5'-phosphosulfate + diphosphate [RHEA:18133]
Step 2 of 3: adenylyl-sulfate kinase (EC 2.7.1.25). Genes: cysC (EDC14_101719, A0A4R1RGX7)
  adenosine 5'-phosphosulfate + ATP = 3'-phosphoadenylyl sulfate + ADP + H(+) [RHEA:24152]
